# Predicted complex KIAA1549-OR10A4-OR51E1-OR6B1
Organism: Homo sapiens
Complex Portal accession: CPX-14874

Components:
1. OR6B1 (Olfactory receptor 6B1, UniProt O95007)
2. OR51E1 (Olfactory receptor 51E1, UniProt Q8TCB6)
3. OR10A4 (Olfactory receptor 10A4, UniProt Q9H209)
4. KIAA1549 (UPF0606 protein KIAA1549, UniProt Q9HCM3)

hu.MAP: huMAP3_11739.1
Evidence: machine learning method evidence used in automatic assertion (ECO:0008004)